D-Amino acid metabolism - Neorhizobium galegae bv. officinalis bv. officinalis HAMBI 1141
KEGG pathway ngl00470
Organism: Neorhizobium galegae bv. officinalis bv. officinalis HAMBI 1141 (Prokaryotes > Bacteria > Alphaproteobacteria > Neorhizobium)
Derived from the reference map by orthology, which does not show that the pathway is active here.
Class: Metabolism > Metabolism of other amino acids

Reactions
- 1-Pyrroline-4-hydroxy-2-carboxylate => 2,5-Dioxopentanoate. 1-Pyrroline-4-hydroxy-2-carboxylate + H2O <=> 2,5-Dioxopentanoate + Ammonia (R02280, EC 3.5.4.22). Catalysed by 1-pyrroline-4-hydroxy-2-carboxylate deaminase: RG1141_PA03540.
- D-Ornithine <=> 5-Amino-2-oxopentanoic acid. D-Ornithine + 2-Oxo acid <=> 5-Amino-2-oxopentanoic acid + D-Amino acid (R02459, EC 2.6.1.21). Catalysed by D-alanine transaminase: RG1141_CH15730.
- D-Arginine <=> 5-Guanidino-2-oxopentanoate. D-Arginine + 2-Oxo acid <=> 5-Guanidino-2-oxopentanoate + D-Amino acid (R02924, EC 2.6.1.21). Catalysed by D-alanine transaminase: RG1141_CH15730.
- L-Alanine <=> D-Alanine (R00401, EC 5.1.1.1). Catalysed by alanine racemase: RG1141_CH10130.
- D-Alanine <=> Pyruvate. D-Alanine + 2-Oxoglutarate <=> Pyruvate + D-Glutamate (R01148, EC 2.6.1.21). Catalysed by D-alanine transaminase: RG1141_CH15730.
- D-Alanine => D-Alanyl-D-alanine. ATP + 2 D-Alanine <=> ADP + Orthophosphate + D-Alanyl-D-alanine (R01150, EC 6.3.2.4). Catalysed by D-alanine-D-alanine ligase: RG1141_CH20940.
- D-Alanine <=> Pyruvate. D-Amino acid + Pyruvate <=> 2-Oxo acid + D-Alanine (R01344, EC 2.6.1.21). Catalysed by D-alanine transaminase: RG1141_CH15730.
- L-Aspartate <=> D-Aspartate (R00491, EC 5.1.1.13). Catalysed by aspartate racemase: RG1141_CH20150.
- D-Glutamine => D-Glutamate. D-Glutamine + H2O <=> D-Glutamate + Ammonia (R01579, EC 3.5.1.2). Catalysed by glutaminase: RG1141_CH41700; phosphoribosylformylglycinamidine synthase subunit PurQ / glutaminase: RG1141_CH16980.
- D-Glutamate => UDP-N-acetylmuramoyl-L-alanyl-D-glutamate. ATP + UDP-N-acetylmuramoyl-L-alanine + D-Glutamate <=> ADP + Orthophosphate + UDP-N-acetylmuramoyl-L-alanyl-D-glutamate (R02783, EC 6.3.2.9). Catalysed by UDP-N-acetylmuramoylalanine--D-glutamate ligase: RG1141_CH21000.
- N-Acetyl-D-glutamate <=> N-Acetyl-L-glutamate (R13097, EC 5.1.1.25). Catalysed by L-Ala-D/L-Glu epimerase / N-acetyl-D-glutamate racemase: RG1141_CH16670.
- L-Glutamate <=> D-Glutamate (R00260, EC 5.1.1.3). Catalysed by glutamate racemase: RG1141_CH14370.
- D-Serine <=> Pyruvate. D-Serine <=> Pyruvate + Ammonia (R00221, EC 4.3.1.18). Catalysed by D-serine dehydratase: RG1141_PA10670.
- D-Phenylalanine => Phenylpyruvate. D-Phenylalanine + H2O + Quinone <=> Phenylpyruvate + Ammonia + Hydroquinone (R01374, EC 1.4.5.1). Catalysed by D-amino-acid dehydrogenase: RG1141_PA07740, RG1141_PA11870.
- D-Phenylalanine <=> Phenylpyruvate. D-Phenylalanine + 2-Oxoglutarate <=> Phenylpyruvate + D-Glutamate (R01582, EC 2.6.1.21). Catalysed by D-alanine transaminase: RG1141_CH15730.
- LL-2,6-Diaminoheptanedioate <=> meso-2,6-Diaminoheptanedioate (R02735, EC 5.1.1.7). Catalysed by diaminopimelate epimerase: RG1141_CH36730.
- meso-2,6-Diaminoheptanedioate => L-Lysine. meso-2,6-Diaminoheptanedioate <=> L-Lysine + CO2 (R00451, EC 4.1.1.20). Catalysed by diaminopimelate decarboxylase: RG1141_CH35280, RG1141_CH33810.
- D-Lysine => 6-Amino-2-oxohexanoate. D-Lysine + 2-Oxo acid <=> 6-Amino-2-oxohexanoate + D-Amino acid (R02851, EC 2.6.1.21). Catalysed by D-alanine transaminase: RG1141_CH15730.
